Reactions with no subsystem in Arcobacter butzleri ED 1
Subsystem of AGORA2 Arcobacter butzleri ED 1, a genome-scale metabolic model of Arcobacter butzleri ED 1, version 2.01. It holds 28 reactions and 13 genes.

1. ATP synthase (four protons for one ATP), periplasmatic (ATPS4pp)
   ADP [cytosol] + 4 H+ [periplasm] + phosphate [cytosol] -> ATP [cytosol] + H2O [cytosol] + 3 H+ [cytosol]

2. FMNH2-dependent monooxygenase (FDMO), EC 1.14.14.5
   Reduced FMN + Isethionic acid + O2 -> FMN + glycolaldehyde + H2O + H+ + Sulfite  (cytosol)
   Genes: ABED_RS10945 or ABED_RS10920

3. FMNH2-dependent monooxygenase (methanesulfonate) (FDMO2), EC 1.14.14.34, 1.14.14.5, 1.14.14.
   Reduced FMN + methanesulfonate + O2 -> formaldehyde + FMN + H2O + H+ + Sulfite  (cytosol)
   Genes: ABED_RS10945 or ABED_RS10920

4. FMNH2-dependent monooxygenase (ethanesulfonate) (FDMO3)
   ethanesulfonate + Reduced FMN + O2 -> Acetaldehyde + FMN + H2O + H+ + Sulfite  (cytosol)
   Genes: ABED_RS10920 or ABED_RS10945

5. FMNH2-dependent monooxygenase (butanesulfonate) (FDMO4), EC 1.14.14.5
   butanesulfonate + Reduced FMN + O2 -> Butanal + FMN + H2O + H+ + Sulfite  (cytosol)
   Genes: ABED_RS10920 or ABED_RS10945

6. FMN-dependent monooxygenase (hexanesulfonate) (FDMO5)
   Reduced FMN + hexanesulfonate + O2 -> FMN + H2O + H+ + hexanal + Sulfite  (cytosol)
   Genes: ABED_RS10920 or ABED_RS10945

7. FMNH2-dependent monooxygenase (sulfoacetate) (FDMO6)
   Reduced FMN + O2 + sulfoacetate -> FMN + glyoxylate + H2O + H+ + Sulfite  (cytosol)
   Genes: ABED_RS10945 or ABED_RS10920

8. Fe2 NAD oxidoreductase (FE2DH)
   2 Fe2+ + H+ + NAD+ <-> 2 Fe3+ + NADH  (cytosol)
   Genes: ABED_RS10030

9. bio1
   0.0030965 10-Formyltetrahydrofolate + 0.0030965 2-Demethylmenaquinone 8 + 0.0030965 5-Methyltetrahydrofolate + 0.0030965 acyl carrier protein + 0.025011 Peptidoglycan polymer (n subunits) + 0.0030965 Adenosylcobalamin + 0.42793 L-alanine + 0.0030965 S-Adenosyl-L-methionine + 0.2467 L-arginine + 0.20083 L-asparagine + 0.20083 L-aspartate + 40.1102 ATP + 0.0030965 calcium(2+) + 0.0030965 Chloride + 0.010648 cardiolipin (tetraoctadecanoyl, n-C18:0) + 0.010648 cardiolipin (14-methyl-hexadecanoyl, anteiso-C17) + 0.010648 cardiolipin (15-methyl-hexadecanoyl, iso-C17) + 0.0030965 CoA + 0.0030965 Co2+ + 0.025011 core oligosaccharide lipid A + 0.084104 CTP + 0.0030965 Cu2+ + 0.076147 L-cysteine + 0.023364 dATP + 0.0086853 dCTP + 0.0086853 dGTP + DNA replication + 0.02504 dTDP-L-rhamnose + 0.023364 dTTP + 0.0030965 FAD + 0.0030965 Fe2+ + 0.0030965 Fe3+ + 0.21909 L-glutamine + 0.21909 L-glutamate + 0.50987 Glycine + 0.0030965 Reduced glutathione + 0.13541 GTP + 35.5403 H2O + 0.079264 L-histidine + 0.2418 L-isoleucine + 0.0030965 potassium + 0.02504 KDO(2)-lipid IV(A) with laurate + 0.37539 L-leucine + 0.28544 L-lysine + 0.1278 L-methionine + 0.0030965 magnesium + 0.0030965 Mn2+ + 0.0030965 Menaquinone 8 + 0.0030965 NAD+ + 0.0030965 NADP+ + 0.010648 phosphatidylethanolamine (dioctadecanoyl, n-C18:0) + 0.010648 Phosphatidylethanolamine (14-methyl-hexadecanoyl, anteiso-C17) + 0.010648 Phosphatidylethanolamine (15-methyl-hexadecanoyl, iso-C17) + 0.010648 Phosphatidylglycerol (dioctadecanoyl, n-C18:0) + 0.010648 Phosphatidylglycerol (14-methyl-hexadecanoyl, anteiso-C17) + 0.010648 Phosphatidylglycerol (15-methyl-hexadecanoyl, iso-C17) + 0.15452 L-phenylalanine + 0.0030965 Protoheme + 0.18435 L-proline + Protein biosynthesis + 0.0030965 Putrescine + 0.0030965 Pyridoxal 5-phosphate + 0.0030965 Ubiquinone-8 + 0.0030965 Riboflavin + RNA transcription + 0.17946 L-serine + 0.0030965 Siroheme + 0.0030965 sulfate + 0.0030965 Spermidine + 0.0030965 5,6,7,8-Tetrahydrofolate + 0.0030965 Thiamine diphosphate + 0.21107 L-threonine + 0.047202 L-tryptophan + 0.12068 L-tyrosine + 0.025011 Undecaprenyl diphosphate + 0.090832 UTP + 0.35223 L-valine + 0.0030965 Zinc -> 0.025011 Peptidoglycan polymer (n-1 subunits) + 40 ADP + 0.0030965 apoprotein + Produced biomass + 0.0030965 Cobinamide + 0.0030965 5,6-Dimethylbenzimidazole + 40 H+ + 39.9969 phosphate + 0.48462 Diphosphate  (cytosol)

10. flavin reductase (NAD) (FLVRx), EC 1.5.1.36, 1.5.1.41
   H+ + NADH + Riboflavin -> NAD+ + Reduced riboflavin  (cytosol)
   Genes: ABED_RS03045

11. hydrogenase (ubiquinone-8: 2 protons), periplasmatic (HYD1pp)
   Hydrogen [cytosol] + 2 H+ [cytosol] + Ubiquinone-8 [cytosol] -> 2 H+ [periplasm] + Ubiquinol-8 [cytosol]

12. NADH dehydrogenase (ubiquinone-8 ) (NADH5), EC 1.6.5.3
   H+ + NADH + Ubiquinone-8 -> NAD+ + Ubiquinol-8  (cytosol)
   Genes: WP_014469480.1 or ABED_RS10440

13. NADH dehydrogenase (ubiquinone-8 & 3.5 protons), periplasmatic (NADH6pp)
   4.5 H+ [cytosol] + NADH [cytosol] + Ubiquinone-8 [cytosol] -> 3.5 H+ [periplasm] + NAD+ [cytosol] + Ubiquinol-8 [cytosol]

14. Respiratory nitrate reductase, periplasmic (Ubiquinol), periplasmatic (NO3rPuqpp)
   Nitrate [periplasm] + Ubiquinol-8 [cytosol] -> H2O [periplasm] + Nitrite [periplasm] + Ubiquinone-8 [cytosol]

15. Ammonia-forming cytochrome c nitrite reductase, periplasmic (Menaquinol), periplasmatic (NO2rPmqpp)
   2 H+ [periplasm] + 3 Menaquinol 8 [cytosol] + Nitrite [periplasm] -> 2 H2O [periplasm] + 3 Menaquinone 8 [cytosol] + Ammonium [periplasm]

16. Hydrogenase (menaquinone8: 2 protons), periplasmatic (HYD2pp)
   Hydrogen [cytosol] + 2 H+ [cytosol] + Menaquinone 8 [cytosol] -> 2 H+ [periplasm] + Menaquinol 8 [cytosol]

17. Cytochrome oxidase, proton pump (Menaquinol), periplasmatic (CYOmqpp)
   4 H+ [cytosol] + Menaquinol 8 [cytosol] + 0.5 O2 [cytosol] -> H2O [cytosol] + 4 H+ [periplasm] + Menaquinone 8 [cytosol]

18. NADH dehydrogenase (menaquinone-8 & 0 protons) (NADH10), EC 1.6.5.3
   H+ + Menaquinone 8 + NADH -> Menaquinol 8 + NAD+  (cytosol)
   Genes: ABED_RS10440 or WP_014469480.1

19. Nitrate reductase (Menaquinol-8), periplasmatic (NO3R2pp)
   2 H+ [cytosol] + Menaquinol 8 [cytosol] + Nitrate [cytosol] -> H2O [cytosol] + 2 H+ [periplasm] + Menaquinone 8 [cytosol] + Nitrite [cytosol]

20. Cytochrome c nitrite reductase (NTRIR5), EC 1.7.2.2
   6 Ferricytochrome c + 2 H2O + Ammonium <-> 6 Ferrocytochrome C + 8 H+ + Nitrite  (cytosol)
   Genes: ABED_RS01650

21. cytochrome-c oxidase (2 protons) (CYO1b), EC 1.9.3.1
   2 Ferrocytochrome C + 2 H+ + 0.5 O2 -> 2 Ferricytochrome c + H2O  (cytosol)
   Genes: ABED_RS09690 or ABED_RS09700 or (ABED_RS02110 or ABED_RS09705)

22. Respiratory nitrate reductase, periplasmic (Menaquinol), periplasmatic (NO3rPmqpp)
   Menaquinol 8 [cytosol] + Nitrate [periplasm] -> H2O [periplasm] + Menaquinone 8 [cytosol] + Nitrite [periplasm]

23. Ammonia-forming cytochrome c nitrite reductase, periplasmic (Ubiquinol), periplasmatic (NO2rPuqpp)
   2 H+ [periplasm] + Nitrite [periplasm] + 3 Ubiquinol-8 [cytosol] -> 2 H2O [periplasm] + Ammonium [periplasm] + 3 Ubiquinone-8 [cytosol]

24. Trimethylamine N-oxide reductase menaquinol 8 (extracellular) irreversible, periplasmatic (TMAOR1epp)
   H+ [periplasm] + Menaquinol 8 [cytosol] + Trimethylamine N-oxide [periplasm] -> H2O [periplasm] + Menaquinone 8 [cytosol] + trimethylamine [periplasm]

25. Trimethylamine N-oxide reductase demethylmenaquinol 8 (extracellular), periplasmatic (TMAOR2epp)
   2-Demethylmenaquinol 8 [cytosol] + H+ [periplasm] + Trimethylamine N-oxide [periplasm] <-> 2-Demethylmenaquinone 8 [cytosol] + H2O [periplasm] + trimethylamine [periplasm]

26. Hydrogenase (Demethylmenaquinone-8: 2 protons) (HYD3), EC 1.12.99.6
   2-Demethylmenaquinone 8 + Hydrogen -> 2-Demethylmenaquinol 8  (cytosol)
   Genes: ABED_RS06815 and unknown gene

27. NADH dehydrogenase (demethylmenaquinone-8 & 0 protons) (NADH9), EC 1.6.5.3
   2-Demethylmenaquinone 8 + H+ + NADH -> 2-Demethylmenaquinol 8 + NAD+  (cytosol)
   Genes: ABED_RS10440 or WP_014469480.1

28. sn-glycerol 3-phosphate:quinone oxidoreductase (SNG3PQOR)
   Glycerol 3-phosphate + Chinone <-> Dihydroxyacetone phosphate + Hydroquinone  (cytosol)
   Genes: WP_014467925.1